# DNA damage response > DNA damage sensing and signalling > DNA damage checkpoint activation > 9-1-1 complex recruiting factor (RAD17)

Organism: Erigeron canadensis
Source: MapMan bin assignment (PLAZA 5.0)

Genes assigned to this bin (1):
- ECA246G3730

Identifier: 14.1.3.3
Parent bin: DNA damage response > DNA damage sensing and signalling > DNA damage checkpoint activation
